IMP biosynthesis via de novo pathway in Duganella guangzhouensis

Class: Purine metabolism. Proteins placed by automatic annotation (unreviewed entries).

Sub-pathway: IMP from 5-formamido-1-(5-phospho-D-ribosyl)imidazole-4-carboxamide
Step 1 of 1: IMP cyclohydrolase (EC 3.5.4.10); phosphoribosylaminoimidazolecarboxamide formyltransferase (EC 2.1.2.3). Genes: purH (GJ699_17545, A0A6I2L1X2)
  IMP + H2O = 5-formamido-1-(5-phospho-D-ribosyl)imidazole-4-carboxamide [RHEA:18445]
  (6R)-10-formyltetrahydrofolate + 5-amino-1-(5-phospho-beta-D-ribosyl)imidazole-4-carboxamide = 5-formamido-1-(5-phospho-D-ribosyl)imidazole-4-carboxamide + (6S)-5,6,7,8-tetrahydrofolate [RHEA:22192]

Sub-pathway: N(1)-(5-phospho-D-ribosyl)glycinamide from 5-phospho-alpha-D-ribose 1-diphosphate
Step 1 of 2: amidophosphoribosyltransferase (EC 2.4.2.14). Genes: purF (GJ699_05090, A0A6I2KVA7)
  5-phospho-beta-D-ribosylamine + L-glutamate + diphosphate = 5-phospho-alpha-D-ribose 1-diphosphate + L-glutamine + H2O [RHEA:14905]
Step 2 of 2: phosphoribosylamine--glycine ligase (EC 6.3.4.13). Genes: purD (GJ699_32185, A0A6I2LBW6)
  5-phospho-beta-D-ribosylamine + glycine + ATP = N(1)-(5-phospho-beta-D-ribosyl)glycinamide + ADP + phosphate + H(+) [RHEA:17453]

Sub-pathway: N(2)-formyl-N(1)-(5-phospho-D-ribosyl)glycinamide from N(1)-(5-phospho-D-ribosyl)glycinamide (10-formyl THF route)
Step 1 of 1: phosphoribosylglycinamide formyltransferase 1 (EC 2.1.2.2). Genes: purN (GJ699_19585, A0A6I2L290)
  N(1)-(5-phospho-beta-D-ribosyl)glycinamide + (6R)-10-formyltetrahydrofolate = N(2)-formyl-N(1)-(5-phospho-beta-D-ribosyl)glycinamide + (6S)-5,6,7,8-tetrahydrofolate + H(+) [RHEA:15053]

Sub-pathway: N(2)-formyl-N(1)-(5-phospho-D-ribosyl)glycinamide from N(1)-(5-phospho-D-ribosyl)glycinamide (formate route)
Step 1 of 1: phosphoribosylglycinamide formyltransferase 2 (EC 6.3.1.21). Genes: purT (GJ699_06480, A0A6I2KYU8)
  N(1)-(5-phospho-beta-D-ribosyl)glycinamide + formate + ATP = N(2)-formyl-N(1)-(5-phospho-beta-D-ribosyl)glycinamide + ADP + phosphate + H(+) [RHEA:24829]

Sub-pathway: 5-amino-1-(5-phospho-D-ribosyl)imidazole from N(2)-formyl-N(1)-(5-phospho-D-ribosyl)glycinamide
Step 1 of 2: phosphoribosylformylglycinamidine synthase (EC 6.3.5.3). Genes: purL (GJ699_18200, A0A6I2L181)
  N(2)-formyl-N(1)-(5-phospho-beta-D-ribosyl)glycinamide + L-glutamine + ATP + H2O = 2-formamido-N(1)-(5-O-phospho-beta-D-ribosyl)acetamidine + L-glutamate + ADP + phosphate + H(+) [RHEA:17129]
Step 2 of 2: phosphoribosylformylglycinamidine cyclo-ligase (EC 6.3.3.1). Genes: purM (GJ699_20590, A0A6I2L7Y5)
  2-formamido-N(1)-(5-O-phospho-beta-D-ribosyl)acetamidine + ATP = 5-amino-1-(5-phospho-beta-D-ribosyl)imidazole + ADP + phosphate + H(+) [RHEA:23032]

Sub-pathway: 5-amino-1-(5-phospho-D-ribosyl)imidazole-4-carboxylate from 5-amino-1-(5-phospho-D-ribosyl)imidazole (N5-CAIR route)
Step 1 of 2: 5-(carboxyamino)imidazole ribonucleotide synthase (EC 6.3.4.18). Genes: purK (GJ699_20760, A0A6I2L3H7)
  5-amino-1-(5-phospho-beta-D-ribosyl)imidazole + hydrogencarbonate + ATP = 5-carboxyamino-1-(5-phospho-D-ribosyl)imidazole + ADP + phosphate + 2 H(+) [RHEA:19317]
Step 2 of 2: 5-(carboxyamino)imidazole ribonucleotide mutase (EC 5.4.99.18). Genes: purE (GJ699_20755, A0A6I2L3N7)
  5-carboxyamino-1-(5-phospho-D-ribosyl)imidazole + H(+) = 5-amino-1-(5-phospho-D-ribosyl)imidazole-4-carboxylate [RHEA:13193]

Sub-pathway: 5-amino-1-(5-phospho-D-ribosyl)imidazole-4-carboxamide from 5-amino-1-(5-phospho-D-ribosyl)imidazole-4-carboxylate
Step 1 of 2: phosphoribosylaminoimidazolesuccinocarboxamide synthase (EC 6.3.2.6). Genes: purC (GJ699_20750, A0A6I2L2W2)
  5-amino-1-(5-phospho-D-ribosyl)imidazole-4-carboxylate + L-aspartate + ATP = (2S)-2-[5-amino-1-(5-phospho-beta-D-ribosyl)imidazole-4-carboxamido]succinate + ADP + phosphate + 2 H(+) [RHEA:22628]
Step 2 of 2: adenylosuccinate lyase (EC 4.3.2.2). Genes: purB (GJ699_25820, A0A6I2L6Y5)
  N(6)-(1,2-dicarboxyethyl)-AMP = fumarate + AMP [RHEA:16853]
  (2S)-2-[5-amino-1-(5-phospho-beta-D-ribosyl)imidazole-4-carboxamido]succinate = 5-amino-1-(5-phospho-beta-D-ribosyl)imidazole-4-carboxamide + fumarate [RHEA:23920]

Sub-pathway: formate from 10-formyl-5,6,7,8-tetrahydrofolate
Step 1 of 1: formyltetrahydrofolate deformylase (EC 3.5.1.10). Genes: purU (GJ699_00850, A0A6I2KTZ1), purU (GJ699_23380, A0A6I2L3N6)
  (6R)-10-formyltetrahydrofolate + H2O = (6S)-5,6,7,8-tetrahydrofolate + formate + H(+) [RHEA:19833]
